IMP biosynthesis via de novo pathway in Paenibacillus whitsoniae

Class: Purine metabolism. Proteins placed by automatic annotation (unreviewed entries).

Sub-pathway: IMP from 5-formamido-1-(5-phospho-D-ribosyl)imidazole-4-carboxamide
Step 1 of 1: IMP cyclohydrolase (EC 3.5.4.10); phosphoribosylaminoimidazolecarboxamide formyltransferase (EC 2.1.2.3). Genes: purH (EJQ19_10345, A0A430JFK8)
  IMP + H2O = 5-formamido-1-(5-phospho-D-ribosyl)imidazole-4-carboxamide [RHEA:18445]
  (6R)-10-formyltetrahydrofolate + 5-amino-1-(5-phospho-beta-D-ribosyl)imidazole-4-carboxamide = 5-formamido-1-(5-phospho-D-ribosyl)imidazole-4-carboxamide + (6S)-5,6,7,8-tetrahydrofolate [RHEA:22192]

Sub-pathway: N(1)-(5-phospho-D-ribosyl)glycinamide from 5-phospho-alpha-D-ribose 1-diphosphate
Step 1 of 2: amidophosphoribosyltransferase (EC 2.4.2.14). Genes: purF (EJQ19_10360, A0A430JFQ3)
  5-phospho-beta-D-ribosylamine + L-glutamate + diphosphate = 5-phospho-alpha-D-ribose 1-diphosphate + L-glutamine + H2O [RHEA:14905]
Step 2 of 2: phosphoribosylamine--glycine ligase (EC 6.3.4.13). Genes: purD (EJQ19_10340, A0A3S0A547)
  5-phospho-beta-D-ribosylamine + glycine + ATP = N(1)-(5-phospho-beta-D-ribosyl)glycinamide + ADP + phosphate + H(+) [RHEA:17453]

Sub-pathway: N(2)-formyl-N(1)-(5-phospho-D-ribosyl)glycinamide from N(1)-(5-phospho-D-ribosyl)glycinamide (10-formyl THF route)
Step 1 of 1: phosphoribosylglycinamide formyltransferase 1 (EC 2.1.2.2). Genes: purN (EJQ19_10350, A0A430JFM6)
  N(1)-(5-phospho-beta-D-ribosyl)glycinamide + (6R)-10-formyltetrahydrofolate = N(2)-formyl-N(1)-(5-phospho-beta-D-ribosyl)glycinamide + (6S)-5,6,7,8-tetrahydrofolate + H(+) [RHEA:15053]

Sub-pathway: N(2)-formyl-N(1)-(5-phospho-D-ribosyl)glycinamide from N(1)-(5-phospho-D-ribosyl)glycinamide (formate route)
Step 1 of 1: phosphoribosylglycinamide formyltransferase 2 (EC 6.3.1.21). Genes: purT (EJQ19_07800, A0A3S0BN72)
  N(1)-(5-phospho-beta-D-ribosyl)glycinamide + formate + ATP = N(2)-formyl-N(1)-(5-phospho-beta-D-ribosyl)glycinamide + ADP + phosphate + H(+) [RHEA:24829]

Sub-pathway: 5-amino-1-(5-phospho-D-ribosyl)imidazole from N(2)-formyl-N(1)-(5-phospho-D-ribosyl)glycinamide
Step 1 of 2: phosphoribosylformylglycinamidine synthase (EC 6.3.5.3). Genes: purS (EJQ19_10375, A0A3S0BWC3), purL (EJQ19_10365, A0A3S0CAX0)
  N(2)-formyl-N(1)-(5-phospho-beta-D-ribosyl)glycinamide + L-glutamine + ATP + H2O = 2-formamido-N(1)-(5-O-phospho-beta-D-ribosyl)acetamidine + L-glutamate + ADP + phosphate + H(+) [RHEA:17129]
Step 1 of 2: phosphoribosylformylglycinamidine synthase (EC 6.3.5.3); glutaminase (EC 3.5.1.2). Genes: purQ (EJQ19_10370, A0A3S0A533)
  N(2)-formyl-N(1)-(5-phospho-beta-D-ribosyl)glycinamide + L-glutamine + ATP + H2O = 2-formamido-N(1)-(5-O-phospho-beta-D-ribosyl)acetamidine + L-glutamate + ADP + phosphate + H(+) [RHEA:17129]
  L-glutamine + H2O = L-glutamate + NH4(+) [RHEA:15889]
Step 2 of 2: phosphoribosylformylglycinamidine cyclo-ligase (EC 6.3.3.1). Genes: purM (EJQ19_10355, A0A430JFS5)
  2-formamido-N(1)-(5-O-phospho-beta-D-ribosyl)acetamidine + ATP = 5-amino-1-(5-phospho-beta-D-ribosyl)imidazole + ADP + phosphate + H(+) [RHEA:23032]

Sub-pathway: 5-amino-1-(5-phospho-D-ribosyl)imidazole-4-carboxylate from 5-amino-1-(5-phospho-D-ribosyl)imidazole (N5-CAIR route)
Step 1 of 2: 5-(carboxyamino)imidazole ribonucleotide synthase (EC 6.3.4.18). Genes: purK (EJQ19_10390, A0A430JFP4)
  5-amino-1-(5-phospho-beta-D-ribosyl)imidazole + hydrogencarbonate + ATP = 5-carboxyamino-1-(5-phospho-D-ribosyl)imidazole + ADP + phosphate + 2 H(+) [RHEA:19317]
Step 2 of 2: 5-(carboxyamino)imidazole ribonucleotide mutase (EC 5.4.99.18). Genes: purE (EJQ19_10395, A0A430JFK4)
  5-carboxyamino-1-(5-phospho-D-ribosyl)imidazole + H(+) = 5-amino-1-(5-phospho-D-ribosyl)imidazole-4-carboxylate [RHEA:13193]

Sub-pathway: 5-amino-1-(5-phospho-D-ribosyl)imidazole-4-carboxamide from 5-amino-1-(5-phospho-D-ribosyl)imidazole-4-carboxylate
Step 1 of 2: phosphoribosylaminoimidazolesuccinocarboxamide synthase (EC 6.3.2.6). Genes: purC (EJQ19_10380, A0A430JFT4)
  5-amino-1-(5-phospho-D-ribosyl)imidazole-4-carboxylate + L-aspartate + ATP = (2S)-2-[5-amino-1-(5-phospho-beta-D-ribosyl)imidazole-4-carboxamido]succinate + ADP + phosphate + 2 H(+) [RHEA:22628]
Step 2 of 2: adenylosuccinate lyase (EC 4.3.2.2). Genes: purB (EJQ19_10385, A0A430JFP5)
  N(6)-(1,2-dicarboxyethyl)-AMP = fumarate + AMP [RHEA:16853]
  (2S)-2-[5-amino-1-(5-phospho-beta-D-ribosyl)imidazole-4-carboxamido]succinate = 5-amino-1-(5-phospho-beta-D-ribosyl)imidazole-4-carboxamide + fumarate [RHEA:23920]

Sub-pathway: formate from 10-formyl-5,6,7,8-tetrahydrofolate
Step 1 of 1: formyltetrahydrofolate deformylase (EC 3.5.1.10). Genes: purU (EJQ19_09950, A0A430JFN3)
  (6R)-10-formyltetrahydrofolate + H2O = (6S)-5,6,7,8-tetrahydrofolate + formate + H(+) [RHEA:19833]
